# Arginine biosynthesis - Vibrio ruber
KEGG pathway vru00220
Organism: Vibrio ruber (Prokaryotes > Bacteria > other Gammaproteobacteria > Vibrio)
Genes are placed on KEGG's reference pathway by orthology. The organism may not use every step.
Class: Metabolism > Amino acid metabolism

## Ornithine biosynthesis, glutamate => ornithine (module M00028, complete in this genome)
(1) L-Glutamate => N-Acetyl-L-glutamate. Acetyl-CoA + L-Glutamate <=> CoA + N-Acetyl-L-glutamate (R00259, EC 2.3.1.1). Catalysed by amino-acid N-acetyltransferase: argA (RND59_09965).
(2) N-Acetyl-L-glutamate => N-Acetyl-L-glutamate 5-phosphate. ATP + N-Acetyl-L-glutamate <=> ADP + N-Acetyl-L-glutamate 5-phosphate (R02649, EC 2.7.2.8). Catalysed by acetylglutamate kinase: argB (RND59_04655).
(3) N-Acetyl-L-glutamate 5-phosphate => N-Acetyl-L-glutamate 5-semialdehyde. N-Acetyl-L-glutamate 5-semialdehyde + Orthophosphate + NADP+ <=> N-Acetyl-L-glutamate 5-phosphate + NADPH + H+ (R03443, EC 1.2.1.38). Catalysed by N-acetyl-gamma-glutamyl-phosphate reductase: argC (RND59_04660).
(4) N-Acetyl-L-glutamate 5-semialdehyde => N-Acetylornithine. N-Acetylornithine + 2-Oxoglutarate <=> N-Acetyl-L-glutamate 5-semialdehyde + L-Glutamate (R02283, EC 2.6.1.11). Catalysed by acetylornithine/N-succinyldiaminopimelate aminotransferase: RND59_04490.
(5) N-Acetylornithine => L-Ornithine. N-Acetylornithine + H2O <=> Acetate + L-Ornithine (R00669, EC 3.5.1.16). Catalysed by acetylornithine deacetylase: argE (RND59_04665).

## Arginine biosynthesis, ornithine => arginine (module M00844, complete in this genome)
(1) Carbamoyl phosphate + L-Ornithine => L-Citrulline. Carbamoyl phosphate + L-Ornithine <=> Orthophosphate + L-Citrulline (R01398, EC 2.1.3.3). Catalysed by ornithine carbamoyltransferase: RND59_03935.
(2) L-Citrulline + L-Aspartate => N-(L-Arginino)succinate. ATP + L-Citrulline + L-Aspartate <=> AMP + Diphosphate + N-(L-Arginino)succinate (R01954, EC 6.3.4.5). Catalysed by argininosuccinate synthase: RND59_04650.
(3) N-(L-Arginino)succinate => L-Arginine + Fumarate. N-(L-Arginino)succinate <=> Fumarate + L-Arginine (R01086, EC 4.3.2.1). Catalysed by argininosuccinate lyase: RND59_19575.

## Ornithine-ammonia cycle (module M00978, partly present)
(1) Ammonia => L-Glutamine. ATP + L-Glutamate + Ammonia <=> ADP + Orthophosphate + L-Glutamine (R00253, EC 6.3.1.2). Catalysed by glutamine synthetase: glnA (RND59_07270).
(2) L-Glutamine => Carbamoyl phosphate. 2 ATP + L-Glutamine + HCO3- + H2O <=> 2 ADP + Orthophosphate + L-Glutamate + Carbamoyl phosphate (R00575, EC 6.3.5.5). Catalysed by carbamoyl-phosphate synthase large subunit: carB (RND59_09710); carbamoyl-phosphate synthase small subunit: carA (RND59_09705).
(3) Carbamoyl phosphate => L-Citrulline. Reaction R01398 (RND59_03935), as in step 1 of module M00844.
(4) L-Citrulline => N-(L-Arginino)succinate. Reaction R01954 (RND59_04650), as in step 2 of module M00844.
(5) N-(L-Arginino)succinate => L-Arginine. Reaction R01086 (RND59_19575), as in step 3 of module M00844.
(6) L-Arginine => CO2 + Ammonia. Reaction R13308. No gene is listed for this step.

## Further reactions
* N-Acetyl-L-citrulline => L-Citrulline. N-Acetyl-L-citrulline + H2O <=> Acetate + L-Citrulline (R09107, EC 3.5.1.16). Catalysed by acetylornithine deacetylase: argE.
* L-Glutamate <=> Ammonia. L-Glutamate + NAD+ + H2O <=> 2-Oxoglutarate + Ammonia + NADH + H+ (R00243, EC 1.4.1.2). Catalysed by glutamate dehydrogenase: RND59_13850.
* L-Glutamine => Ammonia. L-Glutamine + H2O <=> L-Glutamate + Ammonia (R00256, EC 3.5.1.2, 6.3.5.5). Catalysed by glutaminase: glsB (RND59_08640); carbamoyl-phosphate synthase large subunit: carB; carbamoyl-phosphate synthase small subunit: carA.
* Urea <=> Urea-1-carboxylate. ATP + Urea + HCO3- <=> ADP + Orthophosphate + Urea-1-carboxylate (R00774, EC 6.3.4.6). Catalysed by urea/guanidine carboxylase: RND59_17500.
* 2-Oxoglutarate => L-Glutamate. L-Alanine + 2-Oxoglutarate <=> Pyruvate + L-Glutamate (R00258, EC 2.6.1.2). Catalysed by alanine-synthesizing transaminase: RND59_00430.

## Modules complete in this genome
* Ornithine biosynthesis, glutamate => ornithine (M00028)
* Arginine biosynthesis, ornithine => arginine (M00844)
